MapMan bin: Coenzyme metabolism > phylloquinone synthesis > 2-phytyl-1,4-naphthoquinone methyltransferase
Species: Arabidopsis thaliana
Database: MapMan bin assignment (Mercator4 X4, Ensembl Plants 39)
Identifier: 7.13.7
Parent bin: Coenzyme metabolism > phylloquinone synthesis

Genes assigned to this bin (1):
- MENG (S-adenosyl-L-methionine-dependent methyltransferases superfamily protein)
